FAD biosynthesis in Syntrophus aciditrophicus SB

Class: Cofactor biosynthesis. Proteins placed by automatic annotation (unreviewed entries).

Sub-pathway: FAD from FMN
Step 1 of 1: FAD synthase (EC 2.7.7.2); riboflavin kinase (EC 2.7.1.26). Genes: SYN_01948 (Q2LRG4)
  FMN + ATP + H(+) = FAD + diphosphate [RHEA:17237]
  riboflavin + ATP = FMN + ADP + H(+) [RHEA:14357]
